Myo-inositol degradation into D-glucuronate in Phytophthora rubi

Class: Polyol metabolism. Proteins placed by automatic annotation (unreviewed entries).

Sub-pathway: D-glucuronate from myo-inositol
Step 1 of 1: inositol oxygenase (EC 1.13.99.1). Genes: PR003_g13272 (A0A6A3LNI9), PR003_g33491 (A0A6A4ATA2), PR003_g23919 (A0A6A4D2S2), PR003_g12302 (A0A6A4F0M4)
  myo-inositol + O2 = D-glucuronate + H2O + H(+) [RHEA:23696]
